# RNA processing > organelle machinery > pre-mRNA splicing > mitochondrial RNA splicing > group-II intron splicing > splicing factor (MISF26)

Organism: Oropetium thomaeum
Source: MapMan bin assignment (PLAZA 5.0)

Genes assigned to this bin (1):
- Ot_Chr3_g07238

Identifier: 16.11.4.2.1.10
Parent bin: RNA processing > organelle machinery > pre-mRNA splicing > mitochondrial RNA splicing > group-II intron splicing
